Organism: Chryseobacterium aquaticum. Proteins placed by automatic annotation (unreviewed entries).

Sub-pathway: L-serine from 3-phospho-D-glycerate
Step 2 of 3: phosphoserine transaminase (EC 2.6.1.52). Genes: serC (AR438_08940, A0A0Q3SKF4)
  O-phospho-L-serine + 2-oxoglutarate = 3-phosphooxypyruvate + L-glutamate [RHEA:14329]
  4-(phosphooxy)-L-threonine + 2-oxoglutarate = (R)-3-hydroxy-2-oxo-4-phosphooxybutanoate + L-glutamate [RHEA:16573]

Pathway: L-serine biosynthesis (amino-acid biosynthesis) in Chryseobacterium aquaticum.
